A KEGG organism pathway
Organism: Candidatus Nitrosoglobus terrae (Prokaryotes > Bacteria > other Gammaproteobacteria > Nitrosoglobus)
Projected from a reference pathway through KEGG orthologs, so not all of it need apply to this organism.

Reaction sequence 1:
1) L-Glutamate => N-Acetyl-L-glutamate. Acetyl-CoA + L-Glutamate <=> CoA + N-Acetyl-L-glutamate (R00259, EC 2.3.1.1). Catalysed by glutamate N-acetyltransferase / amino-acid N-acetyltransferase: TAO_0238; amino-acid N-acetyltransferase: TAO_1581.
2) N-Acetyl-L-glutamate => N-Acetyl-L-glutamate 5-phosphate. ATP + N-Acetyl-L-glutamate <=> ADP + N-Acetyl-L-glutamate 5-phosphate (R02649, EC 2.7.2.8). Catalysed by acetylglutamate kinase: TAO_0067.
3) N-Acetyl-L-glutamate 5-phosphate => N-Acetyl-L-glutamate 5-semialdehyde. N-Acetyl-L-glutamate 5-semialdehyde + Orthophosphate + NADP+ <=> N-Acetyl-L-glutamate 5-phosphate + NADPH + H+ (R03443, EC 1.2.1.38). Catalysed by N-acetyl-gamma-glutamyl-phosphate reductase: TAO_0126.
4) N-Acetyl-L-glutamate 5-semialdehyde => N-Acetylornithine. N-Acetylornithine + 2-Oxoglutarate <=> N-Acetyl-L-glutamate 5-semialdehyde + L-Glutamate (R02283, EC 2.6.1.11). Catalysed by acetylornithine/N-succinyldiaminopimelate aminotransferase: TAO_1548.
5) N-Acetylornithine => L-Ornithine. N-Acetylornithine + H2O <=> Acetate + L-Ornithine (R00669, EC 3.5.1.16). Catalysed by acetylornithine deacetylase: TAO_1580. Alternatively: N-Acetylornithine + L-Glutamate <=> L-Ornithine + N-Acetyl-L-glutamate (R02282, EC 2.3.1.35). Catalysed by glutamate N-acetyltransferase / amino-acid N-acetyltransferase: TAO_0238.

Reaction sequence 2:
1) Carbamoyl phosphate + L-Ornithine => L-Citrulline. Carbamoyl phosphate + L-Ornithine <=> Orthophosphate + L-Citrulline (R01398, EC 2.1.3.3). Catalysed by ornithine carbamoyltransferase: TAO_1549.
2) L-Citrulline + L-Aspartate => N-(L-Arginino)succinate. ATP + L-Citrulline + L-Aspartate <=> AMP + Diphosphate + N-(L-Arginino)succinate (R01954, EC 6.3.4.5). Catalysed by argininosuccinate synthase: TAO_1274.
3) N-(L-Arginino)succinate => L-Arginine + Fumarate. N-(L-Arginino)succinate <=> Fumarate + L-Arginine (R01086, EC 4.3.2.1). Catalysed by argininosuccinate lyase: TAO_1818.

Reaction sequence 3 (genes listed for only part of it):
1) Ammonia => L-Glutamine. ATP + L-Glutamate + Ammonia <=> ADP + Orthophosphate + L-Glutamine (R00253, EC 6.3.1.2). Catalysed by glutamine synthetase: TAO_0543.
2) L-Glutamine => Carbamoyl phosphate. 2 ATP + L-Glutamine + HCO3- + H2O <=> 2 ADP + Orthophosphate + L-Glutamate + Carbamoyl phosphate (R00575, EC 6.3.5.5). Catalysed by carbamoyl-phosphate synthase large subunit: TAO_0399; carbamoyl-phosphate synthase small subunit: TAO_0398.
3) Carbamoyl phosphate => L-Citrulline. Reaction R01398 (TAO_1549), as in step 1 of reaction sequence 2.
4) L-Citrulline => N-(L-Arginino)succinate. Reaction R01954 (TAO_1274), as in step 2 of reaction sequence 2.
5) N-(L-Arginino)succinate => L-Arginine. Reaction R01086 (TAO_1818), as in step 3 of reaction sequence 2.
6) L-Arginine => CO2 + Ammonia. Reaction R13308. No gene is listed for this step.

Further reactions:
N-Acetyl-L-citrulline => L-Citrulline. N-Acetyl-L-citrulline + H2O <=> Acetate + L-Citrulline (R09107, EC 3.5.1.16). Catalysed by acetylornithine deacetylase: TAO_1580.
L-Glutamate <=> Ammonia. L-Glutamate + NADP+ + H2O <=> 2-Oxoglutarate + Ammonia + NADPH + H+ (R00248, EC 1.4.1.4). Catalysed by glutamate dehydrogenase (NADP+): TAO_0447.
L-Glutamine => Ammonia. L-Glutamine + H2O <=> L-Glutamate + Ammonia (R00256, EC 6.3.5.5). Catalysed by carbamoyl-phosphate synthase large subunit: TAO_0399; carbamoyl-phosphate synthase small subunit: TAO_0398.
Urea => Ammonia + HCO3-. Urea + 2 H2O <=> HCO3- + 2 Ammonia (R13420, EC 3.5.1.5). Catalysed by urease subunit alpha: TAO_0783; urease subunit beta: TAO_0782; urease subunit gamma: TAO_0781.
2-Oxoglutarate => L-Glutamate. L-Aspartate + 2-Oxoglutarate <=> Oxaloacetate + L-Glutamate (R00355, EC 2.6.1.1). Catalysed by aspartate aminotransferase: TAO_1337.

The pathway described above: Arginine biosynthesis - Candidatus Nitrosoglobus terrae
KEGG pathway ntt00220
Class: Metabolism > Amino acid metabolism

Modules complete in this genome:
Ornithine biosynthesis, glutamate => ornithine (M00028)
Arginine biosynthesis, ornithine => arginine (M00844)
